Pathway: Fatty acid degradation - Rickettsia montanensis
KEGG pathway rmo00071
Organism: Rickettsia montanensis (Prokaryotes > Bacteria > Alphaproteobacteria > Rickettsia)
Projected from a reference pathway through KEGG orthologs, so not all of it need apply to this organism.
Class: Metabolism > Lipid metabolism

## Reactions
3-Oxohexanoyl-CoA <=> Butanoyl-CoA + Acetyl-CoA. Acetyl-CoA + Butanoyl-CoA <=> CoA + 3-Oxohexanoyl-CoA (R01177, EC 2.3.1.9). Catalysed by acetyl-CoA C-acetyltransferase: MCI_02925.
Acetoacetyl-CoA <=> Acetyl-CoA. 2 Acetyl-CoA <=> CoA + Acetoacetyl-CoA (R00238, EC 2.3.1.9). Catalysed by acetyl-CoA C-acetyltransferase: MCI_02925.
Acyl-carrier protein + Long-chain fatty acid <=> Long-chain acyl-[acyl-carrier protein]. ATP + Long-chain fatty acid + Acyl-carrier protein <=> AMP + Diphosphate + Long-chain acyl-[acyl-carrier protein] (R01406, EC 6.2.1.20). Catalysed by acyl-[acyl-carrier-protein]-phospholipid O-acyltransferase / long-chain-fatty-acid--[acyl-carrier-protein] ligase: MCI_01985.
